Wybutosine-tRNA(Phe) biosynthesis in Candida albicans WO-1

Class: tRNA modification. Proteins placed by automatic annotation (unreviewed entries).

Member: tRNA 4-demethylwyosine synthase (AdoMet-dependent) (EC 4.1.3.44). Genes: CAWG_05138 (C4YSR9)
  N(1)-methylguanosine(37) in tRNA(Phe) + pyruvate + S-adenosyl-L-methionine = 4-demethylwyosine(37) in tRNA(Phe) + 5'-deoxyadenosine + L-methionine + CO2 + H2O [RHEA:36347]
Member: tRNA(Phe) (4-demethylwyosine(37)-C(7)) aminocarboxypropyltransferase (EC 2.5.1.114). Genes: CAWG_02898 (C4YNW5)
  4-demethylwyosine(37) in tRNA(Phe) + S-adenosyl-L-methionine = 4-demethyl-7-[(3S)-3-amino-3-carboxypropyl]wyosine(37) in tRNA(Phe) + S-methyl-5'-thioadenosine + H(+) [RHEA:36355]
Member: tRNA(Phe) {7-[3-amino-3-(methoxycarbonyl)propyl]wyosine(37)-N}-methoxycarbonyltransferase (EC 2.3.1.231); tRNA(Phe) [7-(3-amino-3-carboxypropyl)wyosine(37)-O]-methyltransferase (EC 2.1.1.290). Genes: CAWG_01260 (C4YFE3)
  7-[(3S)-(3-amino-3-methoxycarbonyl)propyl]wyosine(37) in tRNA(Phe) + S-adenosyl-L-methionine + CO2 = wybutosine(37) in tRNA(Phe) + S-adenosyl-L-homocysteine + 2 H(+) [RHEA:37119]
  7-[(3S)-3-amino-3-carboxypropyl]wyosine(37) in tRNA(Phe) + S-adenosyl-L-methionine = 7-[(3S)-(3-amino-3-methoxycarbonyl)propyl]wyosine(37) in tRNA(Phe) + S-adenosyl-L-homocysteine [RHEA:36903]
